# Galactose metabolism - Rhodopseudomonas palustris BisB18
KEGG pathway rpc00052
Organism: Rhodopseudomonas palustris BisB18 (Prokaryotes > Bacteria > Alphaproteobacteria > Rhodopseudomonas)
Genes are placed on KEGG's reference pathway by orthology. The organism may not use every step.
Class: Metabolism > Carbohydrate metabolism

Galactose degradation, Leloir pathway, galactose => alpha-D-glucose-1P (module M00632, partly present):
1. D-Galactose <=> alpha-D-Galactose (R10619, EC 5.1.3.3). Catalysed by aldose 1-epimerase: RPC_1048.
2. alpha-D-Galactose => alpha-D-Galactose 1-phosphate. Reaction R01092. No gene is listed for this step.
3. alpha-D-Galactose 1-phosphate + UDP-glucose <=> UDP-alpha-D-galactose + D-Glucose 1-phosphate. Reaction R00955. No gene is listed for this step.
4. UDP-alpha-D-galactose <=> UDP-glucose. UDP-glucose <=> UDP-alpha-D-galactose (R00291, EC 5.1.3.2). Catalysed by UDP-glucose 4-epimerase: RPC_1427, RPC_4198, RPC_4439.

Further reactions:
D-Tagatose 6-phosphate <=> D-Tagatose 1,6-bisphosphate. D-Tagatose 6-phosphate + ATP <=> D-Tagatose 1,6-bisphosphate + ADP (R03236, EC 2.7.1.11). Catalysed by 6-phosphofructokinase 2: RPC_0700.
D-Tagatose 6-phosphate <=> D-Tagatose 1,6-bisphosphate. CTP + D-Tagatose 6-phosphate <=> CDP + D-Tagatose 1,6-bisphosphate (R03237, EC 2.7.1.11). Catalysed by 6-phosphofructokinase 2: RPC_0700.
D-Tagatose 6-phosphate <=> D-Tagatose 1,6-bisphosphate. UTP + D-Tagatose 6-phosphate <=> UDP + D-Tagatose 1,6-bisphosphate (R03238, EC 2.7.1.11). Catalysed by 6-phosphofructokinase 2: RPC_0700.
D-Tagatose 6-phosphate <=> D-Tagatose 1,6-bisphosphate. ITP + D-Tagatose 6-phosphate <=> IDP + D-Tagatose 1,6-bisphosphate (R03239, EC 2.7.1.11). Catalysed by 6-phosphofructokinase 2: RPC_0700.
alpha-D-Glucose <=> alpha-D-Glucose 6-phosphate. ATP + alpha-D-Glucose <=> ADP + alpha-D-Glucose 6-phosphate (R01786, EC 2.7.1.2). Catalysed by glucokinase: RPC_4623.
Sucrose => D-Glucose + D-Fructose. Sucrose + H2O <=> D-Fructose + D-Glucose (R00801, EC 3.2.1.20). Catalysed by alpha-glucosidase: RPC_4891.
D-Glucose 1-phosphate <=> UDP-glucose. UTP + D-Glucose 1-phosphate <=> Diphosphate + UDP-glucose (R00289, EC 2.7.7.9). Catalysed by UTP--glucose-1-phosphate uridylyltransferase: RPC_0765.
D-Glucose 1-phosphate <=> alpha-D-Glucose 6-phosphate (R00959, EC 5.4.2.2). Catalysed by phosphoglucomutase: RPC_1233; phosphomannomutase / phosphoglucomutase: RPC_4239.

Compounds on the reference map, across all species:
UDP-glucose; D-Glucose; UDP-alpha-D-galactose; D-Fructose 6-phosphate; Sucrose; D-Fructose; D-Glucose 1-phosphate; Glycerone phosphate; Glycerol; D-Glyceraldehyde 3-phosphate; D-Galactose; myo-Inositol; D-Mannose; Lactose; alpha-D-Glucose; alpha-D-Galactose 1-phosphate; Raffinose; D-Glyceraldehyde; alpha-D-Glucose 6-phosphate; D-Sorbitol; D-Tagatose; D-Galactonate; alpha-D-Galactose; D-Tagatose 6-phosphate; D-Galactose 6-phosphate; N-Acetyl-D-galactosamine; 2-Dehydro-3-deoxy-D-galactonate; alpha-D-Galactosyl-(1->3)-1D-myo-inositol; 2-Dehydro-3-deoxy-6-phospho-D-galactonate; Stachyose; Galactitol; D-Galactosamine; D-Galactono-1,5-lactone; D-Galactono-1,4-lactone; UDP-alpha-D-galactofuranose; D-Tagatose 1,6-bisphosphate; Lactose 6'-phosphate; Melibiitol; Epimelibiose; 3-beta-D-Galactosyl-sn-glycerol; Melibiose; D-Gal alpha 1->6D-Gal alpha 1->6D-Glucose; Galactan; Galactitol 1-phosphate; N-Acetyl-D-galactosamine 6-phosphate; D-Galactosamine 6-phosphate

Related pathways:
Glycolysis / Gluconeogenesis; Pentose phosphate pathway; Pentose and glucuronate interconversions; Fructose and mannose metabolism; Amino sugar and nucleotide sugar metabolism
